Organism: Legionella lansingensis. Proteins placed by automatic annotation (unreviewed entries).

Member: anhydro-N-acetylmuramic acid kinase (EC 2.7.1.170). Genes: anmK (Llan_1256, A0A0W0VQ76)
  1,6-anhydro-N-acetyl-beta-muramate + ATP + H2O = N-acetyl-D-muramate 6-phosphate + ADP + H(+) [RHEA:24952]

Pathway: 1,6-anhydro-N-acetylmuramate degradation (amino-sugar metabolism) in Legionella lansingensis.
